One subsystem of AGORA2 Haemophilus sputorum HK 2154, a genome-scale metabolic model of Haemophilus sputorum HK 2154, version 2.01: 11 reactions and 9 genes.
Reactions are grouped by the subsystem they have in other AGORA2 strains.

1. NAD Kinase, EC 2.7.1.23
   ATP + NAD+ => ADP + H+ + NADP+  (cytoplasm)
   Genes: HMPREF1128_RS02555

2. NAD kinase (dTTP), EC 2.7.1.23
   dTTP + NAD+ => dTDP + H+ + NADP+  (cytoplasm)
   Genes: HMPREF1128_RS02555

3. NAD Synthase (Glutamine-Hydrolysing), EC 6.3.5.1
   ATP + Deamino-NAD+ + L-glutamine + H2O => AMP + L-glutamate + H+ + NAD+ + Diphosphate  (cytoplasm)
   Genes: purL [WP_007527034.1]

4. nicotinamide-nucleotide adenylyltransferase, EC 2.7.7.1, 2.7.7.18
   ATP + H+ + NMN => NAD+ + Diphosphate  (cytoplasm)
   Genes: nadR [HMPREF1128_RS09235]

5. NMN phosphatase, EC 3.1.3.2
   ADP + H+ + NMN => ATP + N-Ribosylnicotinamide  (cytoplasm)
   Genes: nadR [HMPREF1128_RS09235] or ribF [HMPREF1128_RS09240]

6. Purine-Nucleoside Phosphorylase, EC 2.4.2.-, 2.4.2.1
   phosphate + N-Ribosylnicotinamide <=> H+ + Nicotinamide + alpha-D-Ribose 1-phosphate  (cytoplasm)
   Genes: deoD [HMPREF1128_RS08235] or deoD [WP_007526416.1]

7. nucleotide phosphatase, EC 2.4.2.1
   H+ + Nicotinate + alpha-D-Ribose 1-phosphate <=> Nicotinate D-ribonucleoside + phosphate  (cytoplasm)
   Genes: deoD [HMPREF1128_RS08235] or deoD [WP_007526416.1]

8. NAD(P) transhydrogenase (B-specific), EC 1.6.1.1
   NAD+ + NADPH <=> NADH + NADP+  (cytoplasm)
   Genes: pntA [HMPREF1128_RS05670] or pntB [HMPREF1128_RS05665] or pntB [WP_007524443.1]

9. NAPRTase, EC 2.4.2.11
   H+ + Nicotinate + 5-Phospho-alpha-D-ribose 1-diphosphate => Nicotinate D-ribonucleotide + Diphosphate  (cytoplasm)

10. Nicotinate-nucleotide dimethylbenzimidazole phosphoribosyltransferase, EC 2.4.2.21
   5,6-Dimethylbenzimidazole + Nicotinate D-ribonucleotide => N1-(5-Phospho-alpha-D-ribosyl)-5,6-dimethylbenzimidazole + H+ + Nicotinate  (cytoplasm)

11. Nicotinate D-Ribonucleotide Phosphohydrolase, EC 3.1.3.-, 3.1.3.5
   H2O + Nicotinate D-ribonucleotide => Nicotinate D-ribonucleoside + phosphate  (cytoplasm)
   Genes: HMPREF1128_RS09910 or ushA [HMPREF1128_RS03390]

Subsystem: NAD metabolism